MapMan bin: Vesicle trafficking > post-Golgi trafficking > clathrin coated vesicle (CCV) machinery > AP-4 vacuole cargo adaptor complex > large subunit epsilon (AP4E)
Species: Saccharum spontaneum
Database: MapMan bin assignment (PLAZA 5.0)
Identifier: 22.3.1.5.1
Parent bin: Vesicle trafficking > post-Golgi trafficking > clathrin coated vesicle (CCV) machinery > AP-4 vacuole cargo adaptor complex

Genes assigned to this bin (2):
- Sspon.03G0000530-1A
- Sspon.03G0000530-3C
